Morchella americana PhC192 v1.0 (Morame1)
=========================================

Carbohydrate-active enzymes of this genome, by CAZy family (JGI protein ids).
Taxonomy ID: 1582323
Lineage: cellular organisms; Eukaryota; Opisthokonta; Fungi; Dikarya; Ascomycota; saccharomyceta; Pezizomycotina; Pezizomycetes; Pezizales; Morchellaceae; Morchella; Morchella sect. Morchella
PMID: 40769152
Glycoside Hydrolases (GH) in 176 proteins; GlycosylTransferases (GT) in 71 proteins; Polysaccharide Lyases (PL) in 21 proteins; Carbohydrate Esterases (CE) in 20 proteins; Auxiliary Activitys (AA) in 57 proteins; Carbohydrate-Binding Modules (CBM) in 49 proteins

GH1 (3): 669227; 249000; 689708
GH2 (4): 143554; 740840; 737693; 769174
GH3 (11): 708274; 689570; 465496; 764643; 747552; 835467; 664094; 660218; 816084; 397038; 789036
GH3+CBM1 (1): 744264
GH5 (13): 816604; 821510; 812692; 719370; 705869; 819679; 638406; 664178; 812542; 750282; 762511; 748728; 701752
GH6 (2): 661604; 661285
GH7 (2): 841360; 708979
GH10 (1): 485785
GH12 (1): 653116
GH13 (4): 725135; 650926; 727256; 723836
GH13+GH133 (1): 642797
GH15 (2): 765104; 725425
GH16 (9): 751991; 763482; 715552; 761746; 762749; 708437; 708239; 749624; 655026
GH17 (7): 718595; 653713; 654047; 617232; 788818; 839042; 691679
GH18 (3): 735859; 762368; 407497
GH20 (2): 750361; 316448
GH27 (5): 833956; 766426; 752797; 654469; 195797
GH27+CBMnc (1): 840771
GH28 (5): 388901; 195483; 497388; 730797; 762783
GH31 (7): 688359; 249461; 753469; 643250; 811636; 734239; 661959
GH32 (1): 63285
GH35 (6): 796996; 751770; 668670; 784489; 318339; 677152
GH36 (2): 784641; 719053
GH37 (1): 719828
GH38 (1): 651554
GH43 (8): 768771; 335849; 646166; 690005; 640885; 765834; 687975; 665386
GH43+CBM35 (2): 689074; 715890
GH43+CBM91 (2): 750359; 737077
GH45 (1): 75666
GH47 (5): 764881; 786093; 664586; 763291; 785811
GH51 (5): 27756; 14596; 782759; 786319; 836294
GH53 (1): 331362
GH55 (2): 839101; 770696
GH63 (1): 686074
GH65+CBMnc (1): 646667
GH71 (1): 720839
GH72 (3): 751632; 49607; 523990
GH72+CBM43 (1): 764849
GH74 (1): 773705
GH75 (2): 766906; 731644
GH76 (4): 783818; 763583; 409105; 728389
GH78 (2): 641212; 313909
GH79 (1): 690922
GH81 (1): 782619
GH85 (1): 762758
GH88 (2): 426419; 807786
GH92 (1): 641348
GH93 (1): 297772
GH95 (2): 838714; 351046
GH105 (2): 102663; 727533
GH106 (1): 717277
GH115 (2): 707709; 747561
GH125 (1): 638435
GH128 (1): 798450
GH131+CBM1 (1): 666509
GH132 (1): 67336
GH134 (1): 172497
GH152 (1): 809080
GH154 (1): 671249
GHnc (5): 768576; 725638; 640032; 800135; 687292
GT1 (5): 667283; 726240; 779080; 840560; 768941
GT2 (10): 643448; 669774; 16420; 643887; 637834; 515615; 653555; 715975; 793019; 3375
GT3 (1): 650749
GT4 (4): 639434; 715569; 682779; 530879
GT8 (4): 647182; 75752; 655011; 638168
GT15 (5): 765203; 409804; 827523; 835011; 650711
GT20 (3): 747708; 649146; 816023
GT21 (1): 765896
GT22 (4): 742949; 765971; 787925; 728079
GT24 (1): 667116
GT32 (2): 648181; 654411
GT33 (1): 661141
GT34 (3): 60718; 716112; 544738
GT35 (1): 712475
GT39 (3): 793914; 727842; 729834
GT41 (1): 638988
GT48 (1): 788814
GT50 (1): 728165
GT57 (3): 787081; 755691; 508863
GT58 (1): 737271
GT59 (1): 689809
GT62 (3): 705186; 761862; 51099
GT66 (1): 789487
GT69 (2): 682499; 763411
GT76 (1): 535663
GT90 (3): 713190; 738370; 837387
GTnc (5): 742288; 195355; 651064; 650489; 681476
PL1 (9): 773451; 833315; 828139; 818711; 215605; 439645; 786231; 785178; 682217
PL3 (4): 485141; 653589; 769804; 15446
PL4 (6): 761720; 720151; 244891; 767937; 92900; 823168
PL42 (1): 804087
CE1+CBM1 (1): 839052
CE3 (1): 686940
CE4 (1): 651740
CE5 (5): 836347; 730208; 774575; 792226; 646040
CE8 (2): 684249; 798892
CE12 (2): 681345; 835027
CE16 (2): 180495; 722606
AA1 (4): 769189; 744209; 638333; 687277
AA2 (1): 686859
AA3 (8): 778149; 360315; 673425; 754104; 458097; 85140; 756991; 66255
AA6 (1): 653971
AA7 (1): 496590
AA8+AA3+CBM1 (2): 41402; 799025
AA9 (20): 645614; 648667; 723792; 807029; 674798; 525314; 680095; 286936; 835369; 715551; 785204; 668677; 813968; 328371; 839879; 807307; 703298; 641702; 661022; 715305
AA9+CBM1 (3): 775334; 837203; 776781
AA11 (9): 173002; 753393; 621173; 823979; 722231; 763513; 772124; 817404; 720859
AA12 (1): 745569
AA14 (2): 746335; 701927
AA16 (1): 834323
AAnc (1): 705654
CBM1 (2): 708985; 723452
CBM1+CE12 (1): 646149
CBM1+CE16 (1): 673694
CBM1+GH10 (2): 679413; 786970
CBM1+GH5 (3): 812186; 659997; 784986
CBM1+GH6 (1): 638923
CBM1+PL1 (1): 771744
CBM13 (2): 790759; 754169
CBM18+CBM18+CBM18 (1): 722780
CBM18+CBM18+CBM18+CBM18+AA5 (1): 762431
CBM18+CBM18+CBM18+CE4 (1): 744830
CBM18+CBM18+CE4 (1): 713811
CBM18+CE4 (2): 720175; 749332
CBM18+GH16 (1): 480952
CBM18+GH18 (1): 689566
CBM21 (2): 839242; 645959
CBM21+GH13 (1): 642805
CBM35+GH26 (1): 769135
CBM35+GH26+CBM1 (1): 660928
CBM48 (3): 762913; 719747; 649950
CBM48+GH13 (1): 120483
CBM50 (2): 726399; 778054
CBM52+CBM52 (1): 680708